UMP biosynthesis via salvage pathway in Advenella mimigardefordensis DPN7

Class: Pyrimidine metabolism. Proteins placed by automatic annotation (unreviewed entries).

Sub-pathway: UMP from uracil
Step 1 of 1: uracil phosphoribosyltransferase (EC 2.4.2.9). Genes: upp (MIM_c27910, W0PHD3)
  UMP + diphosphate = 5-phospho-alpha-D-ribose 1-diphosphate + uracil [RHEA:13017]
